Lipoprotein biosynthesis (diacylglyceryl transfer) in Mesobacillus campisalis

Class: Protein modification. Proteins placed by automatic annotation (unreviewed entries).

Member: phosphatidylglycerol--prolipoprotein diacylglyceryl transferase (EC 2.5.1.145). Genes: lgt (WQ57_04255, A0A0M2T3R0)
  L-cysteinyl-[prolipoprotein] + a 1,2-diacyl-sn-glycero-3-phospho-(1'-sn-glycerol) = an S-1,2-diacyl-sn-glyceryl-L-cysteinyl-[prolipoprotein] + sn-glycerol 1-phosphate + H(+) [RHEA:56712]
